# A6K1D0
Organism: Rattus norvegicus (translated from human by orthology)
Evidence: text mining, prediction, high-throughput screens or automatic expansion of pathway diagrams; not curated as such by hand
Identifier: A6K1D0

Text-mined or predicted regulation:
1. Transcription factors without a cited paper, each regulates transcription of A6K1D0: A0A8I5ZMQ8, Egr1, Fos, Foxa1, Gata2, Hnf4a, Runx1, Spi1, Tal1, Tfap2c [PAZAR, DoRothEA confidence D]; A0A8I6ADX8 [ReMap, DoRothEA confidence D]; Mitf [ARACNe-GTEx, PAZAR, DoRothEA confidence D]